L-threonine biosynthesis in Flavobacterium beibuense

Class: Amino-acid biosynthesis. Proteins placed by automatic annotation (unreviewed entries).

Sub-pathway: L-threonine from L-aspartate
Step 1 of 5: aspartate kinase (EC 2.7.2.4). Genes: NU09_3088 (A0A444W646)
  L-aspartate + ATP = 4-phospho-L-aspartate + ADP [RHEA:23776]
Step 2 of 5: aspartate-semialdehyde dehydrogenase (EC 1.2.1.11). Genes: asd (NU09_2984, A0A444W6X1)
  L-aspartate 4-semialdehyde + phosphate + NADP(+) = 4-phospho-L-aspartate + NADPH + H(+) [RHEA:24284]

Not placed at a step:
Other members. Genes: NU09_1961 (A0A444WAJ7)
